alpha-Linolenic acid metabolism - Streptomyces albireticuli
KEGG pathway salj00592
Organism: Streptomyces albireticuli (Prokaryotes > Bacteria > Actinomycetota > Streptomyces)
Projected from a reference pathway through KEGG orthologs, so not all of it need apply to this organism.
Class: Metabolism > Lipid metabolism

## Reactions
* OPC8-CoA => trans-2-Enoyl-OPC8-CoA. OPC8-CoA + FAD <=> trans-2-Enoyl-OPC8-CoA + FADH2 (R07888, EC 1.3.3.6). Catalysed by acyl-CoA oxidase: SMD11_2049.
* 3-Oxo-OPC8-CoA => OPC6-CoA. OPC6-CoA + Acetyl-CoA <=> CoA + 3-Oxo-OPC8-CoA (R07891, EC 2.3.1.16). Catalysed by acetyl-CoA acyltransferase: SMD11_0782, SMD11_1536, SMD11_4756.
* OPC6-CoA => trans-2-Enoyl-OPC6-CoA. OPC6-CoA + FAD <=> trans-2-Enoyl-OPC6-CoA + FADH2 (R07892, EC 1.3.3.6). Catalysed by acyl-CoA oxidase: SMD11_2049.
* 3-Oxo-OPC6-CoA => OPC4-CoA. OPC4-CoA + Acetyl-CoA <=> CoA + 3-Oxo-OPC6-CoA (R07895, EC 2.3.1.16). Catalysed by acetyl-CoA acyltransferase: SMD11_0782, SMD11_1536, SMD11_4756.
* OPC4-CoA => trans-2-Enoyl-OPC4-CoA. OPC4-CoA + FAD <=> trans-2-Enoyl-OPC4-CoA + FADH2 (R07896, EC 1.3.3.6). Catalysed by acyl-CoA oxidase: SMD11_2049.
* 3-Oxo-OPC4-CoA => (+)-7-Isojasmonic acid CoA. (+)-7-Isojasmonic acid CoA + Acetyl-CoA <=> CoA + 3-Oxo-OPC4-CoA (R07899, EC 2.3.1.16). Catalysed by acetyl-CoA acyltransferase: SMD11_0782, SMD11_1536, SMD11_4756.
